Pyridoxal phosphate biosynthesis in Staphylococcus epidermidis ATCC 12228

Genome GCF_000007645.1 (Bacilli); 3 of 8 orthologous groups present.

- PdxB, 4-phosphoerythronate dehydrogenase (COG1052; EC 1.1.1.290): SE_RS02895 (WP_002468866.1, 323 aa), SE_RS09185 (WP_002477137.1, 317 aa), SE_RS10110 (WP_002456690.1, 330 aa), SE_RS10335 (WP_001832358.1, 332 aa)
  4-phospho-D-erythronate + NAD(+) = (R)-3-hydroxy-2-oxo-4-phosphooxybutanoate + NADH + H(+)
- SNZ1, Pyridoxal 5'-phosphate synthase subunit PdxS (COG0214; EC 4.3.3.6): SE_RS10975 (WP_001830030.1, 295 aa)
  aldehydo-D-ribose 5-phosphate + D-glyceraldehyde 3-phosphate + L-glutamine = pyridoxal 5'-phosphate + L-glutamate + phosphate + 3 H2O + H(+)
- SNZ2, Pyridoxal 5'-phosphate synthase subunit PdxT (glutamine amidotransferase) (COG0311; EC 4.3.3.6): SE_RS10970 (WP_011082818.1, 185 aa)
  aldehydo-D-ribose 5-phosphate + D-glyceraldehyde 3-phosphate + L-glutamine = pyridoxal 5'-phosphate + L-glutamate + phosphate + 3 H2O + H(+)
Not found in this genome: dxs (COG1154), pdxA (COG1995), pdxJ (COG0854), pdxK (COG2240), pdxH (COG0259)
